Serine biosynthesis in Edwardsiella ictaluri 93-146

Genome GCF_000022885.2 (Gammaproteobacteria); 4 of 4 orthologous groups present.

- SerA, Phosphoglycerate dehydrogenase (COG0111; EC 1.1.1.95): NT01EI_RS06935 (WP_015870917.1, 313 aa), NT01EI_RS11820 (WP_015871993.1, 375 aa), NT01EI_RS14705 (WP_015872571.1, 412 aa)
- SerC, Phosphoserine aminotransferase (COG1932; EC 2.6.1.52): NT01EI_RS10680 (WP_015871743.1, 363 aa)
- SerB, Phosphoserine phosphatase (COG0560; EC 3.1.3.3): NT01EI_RS02770 (WP_015870042.1, 325 aa), NT01EI_RS03925 (WP_226092411.1, 214 aa)
- GlyA, Glycine/serine hydroxymethyltransferase (COG0112; EC 2.1.2.1): NT01EI_RS13940 (WP_015872427.1, 417 aa)
